Regulon: L484_021488 targets
Species: Morus notabilis
Database: PlantRegMap
Method: promoter scan with the factor's binding motif, no further support

Genes with the motif in their promoter (275):
L484_013493, L484_001833, L484_000447, L484_013210, L484_000948, L484_023692, L484_019481, L484_027285, L484_007459, L484_002852, L484_017224, L484_003924, L484_023164, L484_008823, L484_006997, L484_022653, L484_024642, L484_003736, L484_022675, L484_010397, L484_020328, L484_024380, L484_019229, L484_027248, L484_012910,
L484_009042, L484_011559, L484_017341, L484_003124, L484_010952, L484_002882, L484_019337, L484_019546, L484_026723, L484_017587, L484_019478, L484_007204, L484_011494, L484_002792, L484_008377, L484_020275, L484_006595, L484_002002, L484_008950, L484_000571, L484_015571, L484_020990, L484_017311, L484_011539, L484_002118,
L484_001471, L484_007606, L484_010281, L484_007894, L484_023107, L484_013604, L484_005916, L484_027422, L484_000269, L484_003766, L484_023947, L484_017312, L484_006379, L484_005217, L484_002700, L484_012657, L484_011128, L484_022781, L484_018933, L484_028049, L484_025934, L484_012411, L484_014561, L484_026741, L484_018586,
L484_023140, L484_012101, L484_009160, L484_004863, L484_013597, L484_005929, L484_020081, L484_002428, L484_020020, L484_026815, L484_009297, L484_010002, L484_022366, L484_021032, L484_026986, L484_006844, L484_008067, L484_005620, L484_024029, L484_007702, L484_015816, L484_016917, L484_017365, L484_004434, L484_025963,
L484_024589, L484_008464, L484_007997, L484_003676, L484_026987, L484_011314, L484_015682, L484_027515, L484_005080, L484_010885, L484_012358, L484_002976, L484_018124, L484_023738, L484_015474, L484_019408, L484_005987, L484_017041, L484_028067, L484_002338, L484_010505, L484_013643, L484_021079, L484_019270, L484_000822,
L484_021593, L484_010817, L484_017711, L484_017422, L484_008953, L484_013728, L484_019598, L484_005759, L484_003728, L484_010004, L484_019045, L484_007458, L484_010696, L484_015313, L484_003669, L484_000291, L484_014252, L484_003588, L484_006710, L484_008657, L484_020732, L484_012596, L484_011707, L484_005304, L484_021231,
L484_015519, L484_004034, L484_003784, L484_027321, L484_005675, L484_026935, L484_006709, L484_010161, L484_017434, L484_026772, L484_008353, L484_019077, L484_005409, L484_001772, L484_015801, L484_016340, L484_009203, L484_008588, L484_011901, L484_013741, L484_010655, L484_022466, L484_005649, L484_010415, L484_004746,
L484_020886, L484_005218, L484_017594, L484_001341, L484_022359, L484_018094, L484_026613, L484_014657, L484_026449, L484_026713, L484_009580, L484_009143, L484_021983, L484_005951, L484_027799, L484_005237, L484_010627, L484_004755, L484_027367, L484_015770, L484_010828, L484_027875, L484_015800, L484_006637, L484_017827,
L484_013981, L484_020616, L484_012466, L484_014127, L484_021762, L484_012382, L484_022777, L484_008936, L484_001685, L484_011946, L484_008848, L484_005534, L484_012580, L484_006321, L484_012102, L484_011208, L484_025921, L484_004159, L484_000311, L484_015518, L484_025913, L484_020529, L484_019519, L484_006587, L484_017090,
L484_026344, L484_013879, L484_009789, L484_023846, L484_010959, L484_025407, L484_022692, L484_008645, L484_004745, L484_024584, L484_007783, L484_018055, L484_022210, L484_027817, L484_002369, L484_015737, L484_010367, L484_015398, L484_021407, L484_001416, L484_015558, L484_017880, L484_010269, L484_023244, L484_025373,
L484_020516, L484_011776, G-type, L484_005338, L484_015907, L484_006747, L484_009072, L484_028072, L484_021294, L484_018953, L484_018595, L484_020322, L484_002044, Putative, L484_026481, L484_016646, L484_024089, L484_027630, L484_003238, L484_010412, L484_016111, L484_013196, L484_012733, L484_021422, L484_012145
